Organism: Rhizorhabdus dicambivorans Ndbn-20, genome GCF_002355275.1 (Alphaproteobacteria); 2 of 2 orthologous groups of one pathway present.

- AdhE, Succinate-semialdehyde dehydrogenase (COG1012; EC 1.2.1.16): CMV14_RS03975 (WP_066959554.1, 498 aa), CMV14_RS05915 (WP_066968831.1, 491 aa), CMV14_RS06930 (WP_176489014.1, 479 aa), CMV14_RS07000 (WP_238147216.1, 477 aa), CMV14_RS07020 (WP_238147217.1, 484 aa), CMV14_RS08190 (WP_066969981.1, 476 aa), CMV14_RS09730 (WP_096367709.1, 479 aa), CMV14_RS09895 (WP_096367711.1, 479 aa), CMV14_RS09970 (WP_066969323.1, 471 aa), CMV14_RS10220 (WP_066964870.1, 472 aa), CMV14_RS12370 (WP_066959212.1, 467 aa), CMV14_RS12620 (WP_096367724.1, 503 aa), CMV14_RS14055 (WP_066969886.1, 478 aa), CMV14_RS14290 (WP_238147044.1, 502 aa), CMV14_RS14730 (WP_176489040.1, 474 aa), CMV14_RS16115 (WP_269148368.1, 500 aa), CMV14_RS16145 (WP_066970011.1, 467 aa), CMV14_RS16900 (WP_066969045.1, 498 aa), CMV14_RS18560 (WP_066962503.1, 483 aa), CMV14_RS19075 (WP_066961242.1, 477 aa), CMV14_RS19375 (WP_066961390.1, 504 aa), CMV14_RS19445 (WP_066961423.1, 490 aa), CMV14_RS20795 (WP_066961796.1, 492 aa), CMV14_RS24895 (WP_025549141.1, 506 aa)
  (1) succinate semialdehyde + NADP(+) + H2O = succinate + NADPH + 2 H(+). (2) succinate semialdehyde + NAD(+) + H2O = succinate + NADH + 2 H(+)
- PutA, Proline dehydrogenase (COG0506; EC 1.5.5.2): CMV14_RS14980 (WP_066962920.1, 1032 aa)
  L-proline + a quinone = (S)-1-pyrroline-5-carboxylate + a quinol + H(+)

Pathway or system: Proline degradation.
